Lipopolysaccharide biosynthesis in unclassified Clostridiales 2 (metagenomic species pangenome msp_1135)
Subsystem of Gut microbiome atlas model msp_1135, a genome-scale metabolic model of unclassified Clostridiales 2 (metagenomic species pangenome msp_1135). It holds 3 reactions.
The model file names no subsystems; reactions are grouped by the subsystem or pathway that their identifiers have in BiGG, VMH, KEGG or MetaCyc, so a group may be only a fragment of its pathway.

1. 2-Dehydro-3-deoxy-D-octonate-8-phosphate (rxn02331), EC 2.5.1.55, 4.1.2.16
   H2O + Phosphoenolpyruvate + D-Arabinose5-phosphate → Phosphate + H+ + 3-Deoxy-D-manno-octulosonate8-phosphate  (cytosol)

2. UDP-2,3-bis(3-hydroxytetradecanoyl)glucosamine diphosphatase (rxn03130), EC 3.6.1.-
   H2O + UDP-2,3-bis(3-hydroxytetradecanoyl)glucosamine → UMP + Lipid X  (cytosol)

3. sedoheptulose 7-phosphate isomerase (rxn03917), EC 5.-.-.-
   Sedoheptulose7-phosphate ⇌ D-Glycero-D-manno-heptose7-phosphate  (cytosol)